Isopentenyl diphosphate biosynthesis via DXP pathway in Oryzihumus leptocrescens

Class: Isoprenoid biosynthesis. Proteins placed by automatic annotation (unreviewed entries).

Sub-pathway: isopentenyl diphosphate from 1-deoxy-D-xylulose 5-phosphate
Step 1 of 6: 1-deoxy-D-xylulose-5-phosphate reductoisomerase (EC 1.1.1.267). Genes: dxr (FB474_2510, A0A542ZL77)
  2-C-methyl-D-erythritol 4-phosphate + NADP(+) = 1-deoxy-D-xylulose 5-phosphate + NADPH + H(+) [RHEA:13717]
Step 3 of 6: 4-(cytidine 5'-diphospho)-2-C-methyl-D-erythritol kinase (EC 2.7.1.148). Genes: ispE (FB474_0374, A0A542ZFH1)
  4-CDP-2-C-methyl-D-erythritol + ATP = 4-CDP-2-C-methyl-D-erythritol 2-phosphate + ADP + H(+) [RHEA:18437]
Step 4 of 6: 2-C-methyl-D-erythritol 2,4-cyclodiphosphate synthase (EC 4.6.1.12). Genes: ispF (FB474_3224, A0A542ZN92)
  4-CDP-2-C-methyl-D-erythritol 2-phosphate = 2-C-methyl-D-erythritol 2,4-cyclic diphosphate + CMP [RHEA:23864]
Step 5 of 6: (E)-4-hydroxy-3-methylbut-2-enyl-diphosphate synthase (flavodoxin) (EC 1.17.7.3). Genes: ispG (FB474_2508, A0A542ZL76)
  (2E)-4-hydroxy-3-methylbut-2-enyl diphosphate + oxidized [flavodoxin] + H2O + 2 H(+) = 2-C-methyl-D-erythritol 2,4-cyclic diphosphate + reduced [flavodoxin] [RHEA:43604]
Step 6 of 6: 4-hydroxy-3-methylbut-2-enyl diphosphate reductase (EC 1.17.7.4). Genes: ispH (FB474_2960, A0A542ZMQ6)
  isopentenyl diphosphate + 2 oxidized [2Fe-2S]-[ferredoxin] + H2O = (2E)-4-hydroxy-3-methylbut-2-enyl diphosphate + 2 reduced [2Fe-2S]-[ferredoxin] + 2 H(+) [RHEA:24488]
  dimethylallyl diphosphate + 2 oxidized [2Fe-2S]-[ferredoxin] + H2O = (2E)-4-hydroxy-3-methylbut-2-enyl diphosphate + 2 reduced [2Fe-2S]-[ferredoxin] + 2 H(+) [RHEA:24825]
